# Alanine, aspartate and glutamate metabolism - Sporisorium graminicola
KEGG pathway sgra00250
Organism: Sporisorium graminicola (Eukaryotes > Fungi > Basidiomycetes > Ustilaginomycetes)
Derived from the reference map by orthology, which does not show that the pathway is active here.
Class: Metabolism > Amino acid metabolism

## GABA (gamma-Aminobutyrate) shunt (module M00027, partly present)
(1) L-Glutamate => 4-Aminobutanoate. L-Glutamate <=> 4-Aminobutanoate + CO2 (R00261, EC 4.1.1.15). Catalysed by glutamate decarboxylase: EX895_003545, EX895_004981.
(2) 4-Aminobutanoate <=> Succinate semialdehyde. 4-Aminobutanoate + 2-Oxoglutarate <=> Succinate semialdehyde + L-Glutamate (R01648, EC 2.6.1.19). Catalysed by 4-aminobutyrate aminotransferase: EX895_006094; 4-aminobutyrate aminotransferase / (S)-3-amino-2-methylpropionate transaminase: EX895_006128.
(3) Succinate semialdehyde => Succinate. Reaction R00713 or R00714. No gene is listed for this step.

## Further reactions
- L-Glutamate <=> Ammonia + 2-Oxoglutarate. L-Glutamate + NAD+ + H2O <=> 2-Oxoglutarate + Ammonia + NADH + H+ (R00243, EC 1.4.1.2). Catalysed by glutamate dehydrogenase: EX895_003467.
- L-Glutamine + 2-Oxoglutarate => L-Glutamate. 2 L-Glutamate + NAD+ <=> L-Glutamine + 2-Oxoglutarate + NADH + H+ (R00093, EC 1.4.1.14). Catalysed by glutamate synthase (NADH): EX895_001280.
- L-Glutamate <=> Ammonia + 2-Oxoglutarate. L-Glutamate + NADP+ + H2O <=> 2-Oxoglutarate + Ammonia + NADPH + H+ (R00248, EC 1.4.1.4). Catalysed by glutamate dehydrogenase (NADP+): EX895_001871.
- L-Glutamate => L-Glutamine. ATP + L-Glutamate + Ammonia <=> ADP + Orthophosphate + L-Glutamine (R00253, EC 6.3.1.2). Catalysed by glutamine synthetase: EX895_005139, EX895_006500.
- L-Glutamine => Ammonia + L-Glutamate. L-Glutamine + H2O <=> L-Glutamate + Ammonia (R00256, EC 6.3.5.5). Catalysed by carbamoyl-phosphate synthase large subunit: EX895_003711; carbamoyl-phosphate synthase small subunit: EX895_004661; carbamoyl-phosphate synthase / aspartate carbamoyltransferase: EX895_006517.
- L-Glutamine => Carbamoyl phosphate. 2 ATP + L-Glutamine + HCO3- + H2O <=> 2 ADP + Orthophosphate + L-Glutamate + Carbamoyl phosphate (R00575, EC 6.3.5.5). Catalysed by carbamoyl-phosphate synthase large subunit: EX895_003711; carbamoyl-phosphate synthase small subunit: EX895_004661; carbamoyl-phosphate synthase / aspartate carbamoyltransferase: EX895_006517.
- 2-Oxoglutaramate => 2-Oxoglutarate. 2-Oxoglutaramate + H2O <=> 2-Oxoglutarate + Ammonia (R00269, EC 3.5.1.3). Catalysed by omega-amidase: EX895_002576.
- L-Glutamine => D-Glucosamine 6-phosphate. L-Glutamine + D-Fructose 6-phosphate <=> L-Glutamate + D-Glucosamine 6-phosphate (R00768, EC 2.6.1.16). Catalysed by glutamine---fructose-6-phosphate transaminase (isomerizing): EX895_005859.
- L-Glutamine => 5-Phosphoribosylamine. 5-Phosphoribosylamine + Diphosphate + L-Glutamate <=> L-Glutamine + 5-Phospho-alpha-D-ribose 1-diphosphate + H2O (R01072, EC 2.4.2.14). Catalysed by amidophosphoribosyltransferase: EX895_003518.
- (S)-1-Pyrroline-5-carboxylate <=> L-Glutamate. (S)-1-Pyrroline-5-carboxylate + NAD+ + 2 H2O <=> L-Glutamate + NADH + H+ (R00707, EC 1.2.1.88). Catalysed by 1-pyrroline-5-carboxylate dehydrogenase: EX895_005960.
- (S)-1-Pyrroline-5-carboxylate <=> L-Glutamate. (S)-1-Pyrroline-5-carboxylate + NADP+ + 2 H2O <=> L-Glutamate + NADPH + H+ (R00708, EC 1.2.1.88). Catalysed by 1-pyrroline-5-carboxylate dehydrogenase: EX895_005960.
- L-Alanine <=> Pyruvate. L-Alanine + 2-Oxoglutarate <=> Pyruvate + L-Glutamate (R00258, EC 2.6.1.2). Catalysed by alanine transaminase: EX895_001177.
- L-Alanine => Pyruvate. L-Alanine + Glyoxylate <=> Pyruvate + Glycine (R00369, EC 2.6.1.44). Catalysed by alanine-glyoxylate transaminase / serine-glyoxylate transaminase / serine-pyruvate transaminase: EX895_005286.
- 2-Oxosuccinamate => Oxaloacetate. 2-Oxosuccinamate + H2O <=> Oxaloacetate + Ammonia (R00348, EC 3.5.1.3). Catalysed by omega-amidase: EX895_002576.
- L-Aspartate <=> Oxaloacetate. L-Aspartate + 2-Oxoglutarate <=> Oxaloacetate + L-Glutamate (R00355, EC 2.6.1.1). Catalysed by aspartate aminotransferase, cytoplasmic: EX895_002128; aspartate aminotransferase, mitochondrial: EX895_000818.
- L-Asparagine => L-Aspartate. L-Asparagine + H2O <=> L-Aspartate + Ammonia (R00485, EC 3.5.1.1). Catalysed by L-asparaginase: EX895_000260.
- L-Aspartate <=> L-Asparagine. ATP + L-Aspartate + L-Glutamine + H2O <=> AMP + Diphosphate + L-Asparagine + L-Glutamate (R00578, EC 6.3.5.4). Catalysed by asparagine synthase (glutamine-hydrolysing): EX895_002998.
- L-Aspartate => N6-(1,2-Dicarboxyethyl)-AMP. GTP + IMP + L-Aspartate <=> GDP + Orthophosphate + N6-(1,2-Dicarboxyethyl)-AMP (R01135, EC 6.3.4.4). Catalysed by adenylosuccinate synthase: EX895_001281.
- N6-(1,2-Dicarboxyethyl)-AMP => Fumarate. N6-(1,2-Dicarboxyethyl)-AMP <=> Fumarate + AMP (R01083, EC 4.3.2.2). Catalysed by adenylosuccinate lyase: EX895_004811.
- L-Aspartate => N-Carbamoyl-L-aspartate. Carbamoyl phosphate + L-Aspartate <=> Orthophosphate + N-Carbamoyl-L-aspartate (R01397, EC 2.1.3.2). Catalysed by carbamoyl-phosphate synthase / aspartate carbamoyltransferase: EX895_006517.
- L-Aspartate => N-(L-Arginino)succinate. ATP + L-Citrulline + L-Aspartate <=> AMP + Diphosphate + N-(L-Arginino)succinate (R01954, EC 6.3.4.5). Catalysed by argininosuccinate synthase: EX895_000302.
- N-(L-Arginino)succinate => Fumarate. N-(L-Arginino)succinate <=> Fumarate + L-Arginine (R01086, EC 4.3.2.1). Catalysed by argininosuccinate lyase: EX895_002063.
